Organism: Aaosphaeria arxii CBS 175.79. Proteins placed by automatic annotation (unreviewed entries).

Sub-pathway: LL-2,6-diaminopimelate from (S)-tetrahydrodipicolinate (succinylase route)
Step 3 of 3: succinyl-diaminopimelate desuccinylase (EC 3.5.1.18). Genes: BU24DRAFT_386367 (A0A6A5Y1U1)
  N-succinyl-(2S,6S)-2,6-diaminopimelate + H2O = (2S,6S)-2,6-diaminopimelate + succinate [RHEA:22608]

Pathway: L-lysine biosynthesis via DAP pathway (amino-acid biosynthesis) in Aaosphaeria arxii CBS 175.79.
